# Protein biosynthesis > ribosome biogenesis > rRNA biosynthesis > RNA helicase (ROK1)

Organism: Acer truncatum
Source: MapMan bin assignment (PLAZA 5.0)

Genes assigned to this bin (1):
- Atru.BG.223.p

Identifier: 17.1.1.6
Parent bin: Protein biosynthesis > ribosome biogenesis > rRNA biosynthesis
